# Folate transport and metabolism - Silicimonas algicola
KEGG pathway salo04981
Organism: Silicimonas algicola (Prokaryotes > Bacteria > Alphaproteobacteria > Silicimonas)
The steps and any description are KEGG's general ones. This genome's genes are matched to them by orthology.
Class: Organismal Systems > Digestive system

## Genes
- EF888_10655: 5-formyltetrahydrofolate cyclo-ligase [K01934; EC 6.3.3.2]
- EF888_21045: 5-formyltetrahydrofolate cyclo-ligase [K01934; EC 6.3.3.2]
- EF888_14080: serine hydroxymethyltransferase [K00600; EC 2.1.2.1]
- EF888_17490: serine hydroxymethyltransferase [K00600; EC 2.1.2.1]
- bmt (EF888_08970): betaine--homocysteine S-methyltransferase [K00548; EC 2.1.1.13]
- EF888_11895: methyltetrahydrofolate cobalamin methyltransferase [K00548; EC 2.1.1.13]
